D-alanine biosynthesis in Mycobacterium senuense

Class: Amino-acid biosynthesis. Proteins placed by automatic annotation (unreviewed entries).

Sub-pathway: D-alanine from L-alanine
Step 1 of 1: alanine racemase (EC 5.1.1.1). Genes: alr (MSEN_00610, A0A7I9XEE7)
  L-alanine = D-alanine [RHEA:20249]
